CITRATE_CYCLE_(TCA_CYCLE)
Gossypium arboreum, PlantGSEA

ko00020 Citrate cycle (TCA cycle)

Genes (5):
- Cotton_A_18654
- Cotton_A_23055
- Cotton_A_17796
- Cotton_A_29624
- Cotton_A_14782
